EMBL GEMs Haliea salexigens DSM 19537: Tyrosine metabolism
Organism: Haliea salexigens DSM 19537
6 reactions and 4 genes.
The model file names no subsystems; reactions are grouped by the subsystem or pathway that their identifiers have in BiGG, VMH, KEGG or MetaCyc, so a group may be only a fragment of its pathway.

- 3-(4-Hydroxyphenyl)pyruvate + O2 -> CO2 + Homogentisate in the cytosol. 4 Hydroxyphenylpyruvateoxygen oxidoreductase (EC 1.13.11.27), encoded by hppD [WP_027950495_1].
- O2 + Homogentisate -> H+ + 4 Maleylacetoacetate in the cytosol. Homogentisateoxygen 1 2 oxidoreductase  decyclizing (EC 1.13.11.5), no gene assigned.
- 4 Maleylacetoacetate -> 4 Fumarylacetoacetate in the cytosol. Maleylacetoacetate isomerase (EC 5.2.1.2), encoded by maiA [WP_035526996_1].
- H2O + 4 Fumarylacetoacetate -> Acetoacetate + Fumarate + H+ in the cytosol. Fumarylacetoacetase (EC 3.7.1.2), no gene assigned.
- 2-Hydroxyhepta-2-4-dienedioate <-> 2-Oxohept-3-ene-1,7-dioate in the cytosol. 2-hydroxyhepta-2,4-diene-1,7-dioate isomerase, encoded by WP_084638991.1.
- H2O + 2-Oxohept-3-ene-1,7-dioate -> 2,4-Dihydroxyhept-2-enedioate in the cytosol. 2-oxo-hept-3-ene-1,7-dioate hydratase (EC 4.2.1.-), encoded by dmpH [WP_027951161_1].

Genes: hppD, WP_084638991.1, maiA, dmpH